Organism: Gluconacetobacter johannae. Proteins placed by automatic annotation (unreviewed entries).

Sub-pathway: CO(2) and NH(3) from urea (urease route)
Step 1 of 1: urease (EC 3.5.1.5). Genes: ureB (HLH21_04720, A0A7W4P2W5), ureA (HLH21_04715, A0A7W4P4M2), ureC (HLH21_04725, A0A7W4P5W0)
  urea + 2 H2O + H(+) = hydrogencarbonate + 2 NH4(+) [RHEA:20557]

Pathway: urea degradation (nitrogen metabolism) in Gluconacetobacter johannae.
